Aqp12
Organism: Mus musculus (translated from human by orthology)
Evidence: text mining, prediction, high-throughput screens or automatic expansion of pathway diagrams; not curated as such by hand
Identifier: Q8CHJ2
Protein name: Aquaporin-12

Text-mined or predicted regulation:
1. Transcription factors without a cited paper, each regulates transcription of Aqp12: Ctcf, Egr1, Foxa1, Mitf [PAZAR, DoRothEA confidence D]